Murein Biosynthesis in Thermoanaerobaculum aquaticum MP 01
Subsystem of EMBL GEMs Thermoanaerobaculum aquaticum MP 01, a genome-scale metabolic model of Thermoanaerobaculum aquaticum MP 01. It holds 9 reactions and 6 genes.
The model file names no subsystems; reactions are grouped by the subsystem or pathway that their identifiers have in BiGG, VMH, KEGG or MetaCyc, so a group may be only a fragment of its pathway.

1. Murein D,D-carboxypeptidase (murein5p3p) (periplasm) (MDDCP5pp), EC 3.4.16.4
   H2O + Two linked disacharide pentapeptide and tripeptide murein units (uncrosslinked, middle of chain) → D-Alanine + Two linked disacharide tetrapeptide and tripeptide murein units (uncrosslinked, middle of chain)  (periplasm)

2. Murein polymerizing transglycosylase (MPTG)
   2 Undecaprenyl-diphospho-N-acetylmuramoyl-(N-acetylglucosamine)-L-ala-D-glu-meso-2,6-diaminopimeloyl-D-ala-D-ala [cytosol] → 2 H+ [cytosol] + 2 Undecaprenyl diphosphate [cytosol] + Two linked disacharide pentapeptide murein units (uncrosslinked, middle of chain) [periplasm]
   Genes: WP_038048591.1 or WP_081799825.1 or WP_081799833.1 or WP_081799966.1 or (WP_038048354.1 and WP_038048591.1)

3. Murein crosslinking transpeptidase 1A:(A2pm->D-ala) (periplasm) (MCTP1App)
   Two linked disacharide pentapeptide murein units (uncrosslinked, middle of chain) → D-Alanine + Two disacharide linked murein units, pentapeptide crosslinked tetrapeptide (A2pm->D-ala) (middle of chain)  (periplasm)
   Genes: WP_038048591.1 or WP_053335038.1 or WP_081799966.1

4. Murein D,D-carboxypeptidase (murein5px4p) (periplasm) (MDDCP1pp), EC 3.4.16.4
   H2O + Two disacharide linked murein units, pentapeptide crosslinked tetrapeptide (A2pm->D-ala) (middle of chain) → D-Alanine + Two disacharide linked murein units, tetrapeptide corsslinked tetrapeptide (A2pm->D-ala) (middle of chain)  (periplasm)

5. Murein crosslinking transpeptidase 1B:(A2pm->A2pm) (periplasm) (MCTP1Bpp)
   Two linked disacharide pentapeptide murein units (uncrosslinked, middle of chain) → D-Alanyl-D-alanine + Two disacharide linked murein units, pentapeptide corsslinked tripeptide (A2pm->A2pm) (middle of chain)  (periplasm)
   Genes: WP_038048591.1 or WP_053335038.1 or WP_081799966.1

6. Murein L,D-carboxypeptidase (murein5px3p) (periplasm) (MLDCP3App), EC 3.4.17.13
   H2O + Two disacharide linked murein units, pentapeptide corsslinked tripeptide (A2pm->A2pm) (middle of chain) → D-Alanyl-D-alanine + Two disacharide linked murein units, tripeptide crosslinked tripeptide (A2pm->A2pm) (middle of chain)  (periplasm)

7. Murein polymerizing transglycosylase 2 (three linked units) (MPTG2)
   Undecaprenyl-diphospho-N-acetylmuramoyl-(N-acetylglucosamine)-L-ala-D-glu-meso-2,6-diaminopimeloyl-D-ala-D-ala [cytosol] + Two linked disacharide pentapeptide murein units (uncrosslinked, middle of chain) [periplasm] → H+ [cytosol] + Undecaprenyl diphosphate [cytosol] + Three linked disacharide pentapeptide murein units (uncrosslinked, middle of chain) [periplasm]
   Genes: WP_038048591.1 or WP_081799966.1 or (WP_038048354.1 and WP_038048591.1)

8. Murein crosslinking transpeptidase 1A:(A2pm->D-ala) (periplasm) (MCTP2App)
   Three linked disacharide pentapeptide murein units (uncrosslinked, middle of chain) → 2 D-Alanine + Three disacharide linked murein units (pentapeptide crosslinked tetrapeptide (A2pm->D-ala) tetrapeptide corsslinked tetrapeptide (A2pm->D-ala)) (middle of chain)  (periplasm)
   Genes: WP_038048591.1 or WP_053335038.1 or WP_081799966.1

9. Murein D,D-carboxypeptidase (murein5px4px4p) (periplasm) (MDDCP2pp), EC 3.4.16.4
   H2O + Three disacharide linked murein units (pentapeptide crosslinked tetrapeptide (A2pm->D-ala) tetrapeptide corsslinked tetrapeptide (A2pm->D-ala)) (middle of chain) → D-Alanine + Three disacharide linked murein units (tetrapeptide crosslinked tetrapeptide (A2pm->D-ala) & tetrapeptide corsslinked tetrapeptide (A2pm->D-ala)) (middle of chain)  (periplasm)